A KEGG organism pathway
Organism: Sulfuracidifex metallicus (Prokaryotes > Archaea > Thermoproteota > Sulfuracidifex)
Projected from a reference pathway through KEGG orthologs, so not all of it need apply to this organism.

Reaction sequence 1 (genes listed for only part of it)
(1) 5-Phospho-alpha-D-ribose 1-diphosphate <=> 1-(5-Phospho-D-ribosyl)-ATP. 1-(5-Phospho-D-ribosyl)-ATP + Diphosphate <=> ATP + 5-Phospho-alpha-D-ribose 1-diphosphate (R01071, EC 2.4.2.17). Catalysed by ATP phosphoribosyltransferase: hisG (RQ359_000597).
(2) 1-(5-Phospho-D-ribosyl)-ATP => Phosphoribosyl-AMP. 1-(5-Phospho-D-ribosyl)-ATP + H2O <=> Phosphoribosyl-AMP + Diphosphate (R04035, EC 3.6.1.31). Catalysed by phosphoribosyl-ATP pyrophosphohydrolase: hisE (RQ359_000592).
(3) Phosphoribosyl-AMP => 5-(5-Phospho-D-ribosylaminoformimino)-1-(5-phosphoribosyl)-imidazole-4-carboxamide. Phosphoribosyl-AMP + H2O <=> 5-(5-Phospho-D-ribosylaminoformimino)-1-(5-phosphoribosyl)-imidazole-4-carboxamide (R04037, EC 3.5.4.19). Catalysed by phosphoribosyl-AMP cyclohydrolase: hisI (RQ359_000590).
(4) 5-(5-Phospho-D-ribosylaminoformimino)-1-(5-phosphoribosyl)-imidazole-4-carboxamide <=> N-(5'-Phospho-D-1'-ribulosylformimino)-5-amino-1-(5''-phospho-D-ribosyl)-4-imidazolecarboxamide (R04640, EC 5.3.1.16). Catalysed by phosphoribosylformimino-5-aminoimidazole carboxamide ribotide isomerase: hisA (RQ359_000596).
(5) N-(5'-Phospho-D-1'-ribulosylformimino)-5-amino-1-(5''-phospho-D-ribosyl)-4-imidazolecarboxamide => D-erythro-1-(Imidazol-4-yl)glycerol 3-phosphate. N-(5'-Phospho-D-1'-ribulosylformimino)-5-amino-1-(5''-phospho-D-ribosyl)-4-imidazolecarboxamide + L-Glutamine <=> D-erythro-1-(Imidazol-4-yl)glycerol 3-phosphate + 1-(5'-Phosphoribosyl)-5-amino-4-imidazolecarboxamide + L-Glutamate (R04558, EC 4.3.2.10). Catalysed by imidazole glycerol-phosphate synthase subunit HisF: hisF (RQ359_000594); imidazole glycerol-phosphate synthase subunit HisH: hisH (RQ359_000591).
(6) D-erythro-1-(Imidazol-4-yl)glycerol 3-phosphate => 3-(Imidazol-4-yl)-2-oxopropyl phosphate. Reaction R03457. No gene is listed for this step.
(7) 3-(Imidazol-4-yl)-2-oxopropyl phosphate <=> L-Histidinol phosphate. L-Histidinol phosphate + 2-Oxoglutarate <=> 3-(Imidazol-4-yl)-2-oxopropyl phosphate + L-Glutamate (R03243, EC 2.6.1.9). Catalysed by histidinol-phosphate aminotransferase: RQ359_000265, hisC (RQ359_000598).
(8) L-Histidinol phosphate => L-Histidinol. Reaction R03013. No gene is listed for this step.
(9) L-Histidinol => L-Histidinal. L-Histidinol + NAD+ <=> L-Histidinal + NADH + H+ (R03012, EC 1.1.1.23). Catalysed by histidinol dehydrogenase: hisD (RQ359_000593).
(10) L-Histidinal => L-Histidine. L-Histidinal + H2O + NAD+ <=> L-Histidine + NADH + H+ (R01163, EC 1.1.1.23). Catalysed by histidinol dehydrogenase: hisD.

This pathway is Histidine metabolism - Sulfuracidifex metallicus.
KEGG pathway smet00340
Class: Metabolism > Amino acid metabolism
